MERGEMODELS (hanpo-GEM): Peroxisome
Organism: Ogataea polymorpha
80 reactions and 15 genes.

1. acetyl-CoA C-acyltransferase (palmitoyl-CoA) (r_0100), EC 2.3.1.16
   3-oxooctadecanoyl-CoA + CoA => acetyl-CoA + palmitoyl-CoA  (peroxisome)
   Genes: Hanpo2_16634 or Hanpo2_93183
   Note: Included by getModelFromHomology

2. carnitine O-acetyltransferase (r_0253), EC 2.3.1.7
   (R)-carnitine + acetyl-CoA => CoA + O-acetylcarnitine  (peroxisome)
   Genes: Hanpo2_48589
   Note: Included by getModelFromHomology

3. acyl-CoA oxidase (hexadecanoyl-CoA) (r_0123), EC 1.3.3.6
   oxygen + palmitoyl-CoA => hexadec-2-enoyl-CoA + hydrogen peroxide  (peroxisome)
   Genes: Hanpo2_15513
   Note: Included by getModelFromHomology

4. acetyl-CoA C-acyltransferase (tetracosanoyl-CoA) (r_0101), EC 2.3.1.16
   3-oxohexacosanoyl-CoA + CoA => acetyl-CoA + tetracosanoyl-CoA  (peroxisome)
   Genes: Hanpo2_16634 or Hanpo2_93183
   Note: Included by getModelFromHomology

5. acyl-CoA oxidase (tetracosanoyl-CoA) (r_2241), EC 1.3.3.6
   oxygen + tetracosanoyl-CoA => hydrogen peroxide + trans-tetracos-2-enoyl-CoA  (peroxisome)
   Genes: Hanpo2_15513
   Note: Included by getModelFromHomology

6. acetyl-CoA C-acyltransferase (myristoyl-CoA) (r_0102), EC 2.3.1.16
   3-oxopalmitoyl-CoA + CoA => acetyl-CoA + myristoyl-CoA  (peroxisome)
   Genes: Hanpo2_16634 or Hanpo2_93183
   Note: Included by getModelFromHomology

7. acyl-CoA oxidase (tetradecanoyl-CoA) (r_0125), EC 1.3.3.6
   myristoyl-CoA + oxygen => hydrogen peroxide + trans-tetradec-2-enoyl-CoA  (peroxisome)
   Genes: Hanpo2_15513
   Note: Included by getModelFromHomology

8. acetyl-CoA C-acyltransferase (lauroyl-CoA) (r_0105), EC 2.3.1.16
   3-oxotetradecanoyl-CoA + CoA => acetyl-CoA + lauroyl-CoA  (peroxisome)
   Genes: Hanpo2_16634 or Hanpo2_93183
   Note: Included by getModelFromHomology

9. acyl-CoA oxidase (dodecanoyl-CoA) (r_0121), EC 1.3.3.6
   lauroyl-CoA + oxygen => hydrogen peroxide + trans-dodec-2-enoyl-CoA  (peroxisome)
   Genes: Hanpo2_15513
   Note: Included by getModelFromHomology

10. acetyl-CoA C-acyltransferase (octanoyl-CoA) (r_0106), EC 2.3.1.16
   3-oxodecanoyl-CoA + CoA => acetyl-CoA + octanoyl-CoA  (peroxisome)
   Genes: Hanpo2_16634 or Hanpo2_93183
   Note: Included by getModelFromHomology

11. acyl-CoA oxidase (octanoyl-CoA) (r_2238), EC 1.3.3.6
   octanoyl-CoA + oxygen => hydrogen peroxide + trans-oct-2-enoyl-CoA  (peroxisome)
   Genes: Hanpo2_15513
   Note: Included by getModelFromHomology

12. acetyl-CoA C-acyltransferase (decanoyl-CoA) (r_0107), EC 2.3.1.16
   3-oxolauroyl-CoA + CoA => acetyl-CoA + decanoyl-CoA  (peroxisome)
   Genes: Hanpo2_16634 or Hanpo2_93183
   Note: Included by getModelFromHomology

13. acyl-CoA oxidase (decanoyl-CoA) (r_0120), EC 1.3.3.6
   decanoyl-CoA + oxygen => hydrogen peroxide + trans-dec-2-enoyl-CoA  (peroxisome)
   Genes: Hanpo2_15513
   Note: Included by getModelFromHomology

14. alanine glyoxylate aminotransferase (r_0156), EC 2.6.1.44
   glyoxylate + L-alanine => L-glycine + pyruvate  (cytoplasm)
   Genes: Hanpo2_99179
   Note: Included by getModelFromHomology

15. carnitine O-acetyltransferase (r_0252), EC 2.3.1.7
   (R)-carnitine + acetyl-CoA => CoA + O-acetylcarnitine  (cytoplasm)
   Genes: Hanpo2_75355
   Note: Included by getModelFromHomology

16. carnitine O-acetyltransferase (r_0254), EC 2.3.1.7
   CoA + O-acetylcarnitine => (R)-carnitine + acetyl-CoA  (mitochondrion)
   Genes: Hanpo2_48589
   Note: Included by getModelFromHomology

17. catalase (r_0255), EC 1.11.1.6
   2 hydrogen peroxide => 2 H2O + oxygen  (cytoplasm)
   Genes: Hanpo2_95533
   Note: Included by getModelFromHomology

18. catalase (r_0256), EC 1.11.1.6
   2 hydrogen peroxide => 2 H2O + oxygen  (peroxisome)
   Genes: Hanpo2_95533
   Note: Included by getModelFromHomology

19. isocitrate dehydrogenase (NADP) (r_0659), EC 1.1.1.42
   isocitrate + NADP(+) <=> 2-oxoglutarate + CO2 + NADPH  (cytoplasm)
   Genes: Hanpo2_16487 or Hanpo2_75230
   Note: Included by getModelFromHomology

20. NAD diphosphatase (r_0764), EC 3.6.1.22
   H2O + NAD => AMP + 2 H+ + NMN  (peroxisome)
   Genes: Hanpo2_92590
   Note: Included by getModelFromHomology

21. isocitrate dehydrogenase (r_2131), EC 1.1.1.42
   isocitrate + NADP(+) => 2-oxoglutarate + CO2 + NADPH  (mitochondrion)
   Genes: Hanpo2_16487 or Hanpo2_75230
   Note: Included by getModelFromHomology

22. fatty-acid--CoA ligase (dodecanoate), ER membrane (r_2194), EC 6.2.1.3
   CoA + ATP + laurate <=> lauroyl-CoA + AMP + diphosphate  (endoplasmic reticulum membrane)
   Genes: Hanpo2_15190
   Note: Included by getModelFromHomology

23. fatty-acid--CoA ligase (tetradecanoate), ER membrane (r_2195), EC 6.2.1.3
   CoA + ATP + myristate <=> myristoyl-CoA + AMP + diphosphate  (endoplasmic reticulum membrane)
   Genes: Hanpo2_15190 or Hanpo2_15190
   Note: Included by getModelFromHomology

24. fatty-acid--CoA ligase (hexadecanoate), ER membrane (r_2196), EC 6.2.1.3
   CoA + ATP + palmitate <=> palmitoyl-CoA + AMP + diphosphate  (endoplasmic reticulum membrane)
   Genes: Hanpo2_15190 or Hanpo2_15190
   Note: Included by getModelFromHomology

25. fatty-acid--CoA ligase (hexadecenoate), ER membrane (r_2197), EC 6.2.1.3
   CoA + ATP + palmitoleate <=> palmitoleoyl-CoA(4-) + AMP + diphosphate  (endoplasmic reticulum membrane)
   Genes: Hanpo2_15190 or Hanpo2_15190
   Note: Included by getModelFromHomology

26. fatty-acid--CoA ligase (octadecanoate), ER membrane (r_2198), EC 6.2.1.3
   CoA + ATP + stearate <=> stearoyl-CoA + AMP + diphosphate  (endoplasmic reticulum membrane)
   Genes: Hanpo2_15190 or Hanpo2_15190
   Note: Included by getModelFromHomology

27. fatty-acid--CoA ligase (octadecenoate), ER membrane (r_2199), EC 6.2.1.3
   CoA + ATP + oleate <=> oleoyl-CoA + AMP + diphosphate  (endoplasmic reticulum membrane)
   Genes: Hanpo2_15190 or Hanpo2_15190
   Note: Included by getModelFromHomology

28. fatty-acid--CoA ligase (dodecanoate), lipid particle (r_2200), EC 6.2.1.3
   CoA + ATP + laurate <=> diphosphate + AMP + lauroyl-CoA  (lipid particle)
   Genes: Hanpo2_15190
   Note: Included by getModelFromHomology

29. fatty-acid--CoA ligase (tetradecanoate), lipid particle (r_2201), EC 6.2.1.3
   CoA + ATP + myristate <=> diphosphate + AMP + myristoyl-CoA  (lipid particle)
   Genes: Hanpo2_15190 or Hanpo2_15190
   Note: Included by getModelFromHomology

30. fatty-acid--CoA ligase (hexadecanoate), lipid particle (r_2202), EC 6.2.1.3
   CoA + ATP + palmitate <=> diphosphate + AMP + palmitoyl-CoA  (lipid particle)
   Genes: Hanpo2_15190 or Hanpo2_15190
   Note: Included by getModelFromHomology

31. fatty-acid--CoA ligase (hexadecenoate), lipid particle (r_2203), EC 6.2.1.3
   CoA + ATP + palmitoleate <=> diphosphate + AMP + palmitoleoyl-CoA(4-)  (lipid particle)
   Genes: Hanpo2_15190 or Hanpo2_15190
   Note: Included by getModelFromHomology

32. fatty-acid--CoA ligase (octadecanoate), lipid particle (r_2204), EC 6.2.1.3
   CoA + ATP + stearate <=> diphosphate + AMP + stearoyl-CoA  (lipid particle)
   Genes: Hanpo2_15190 or Hanpo2_15190
   Note: Included by getModelFromHomology

33. fatty-acid--CoA ligase (octadecenoate), lipid particle (r_2205), EC 6.2.1.3
   CoA + ATP + oleate <=> diphosphate + AMP + oleoyl-CoA  (lipid particle)
   Genes: Hanpo2_15190 or Hanpo2_15190
   Note: Included by getModelFromHomology

34. fatty-acid--CoA ligase (arachidate), cell envelope (r_2209), EC 6.2.1.3
   ATP + CoA + arachidate <=> AMP + diphosphate + icosanoyl-CoA  (cell envelope)
   Genes: Hanpo2_15190
   Note: Included by getModelFromHomology

35. fatty-acid--CoA ligase (behenate), cell envelope (r_2210), EC 6.2.1.3
   ATP + CoA + behenate <=> AMP + diphosphate + docosanoyl-CoA  (cell envelope)
   Genes: Hanpo2_15190
   Note: Included by getModelFromHomology

36. fatty-acid--CoA ligase (lignoceric acid), cell envelope (r_2211), EC 6.2.1.3
   ATP + CoA + lignoceric acid <=> AMP + diphosphate + tetracosanoyl-CoA  (cell envelope)
   Genes: Hanpo2_15190
   Note: Included by getModelFromHomology

37. fatty-acid--CoA ligase (cerotic acid), cell envelope (r_2212), EC 6.2.1.3
   ATP + CoA + cerotic acid <=> AMP + diphosphate + hexacosanoyl-CoA  (cell envelope)
   Genes: Hanpo2_15190
   Note: Included by getModelFromHomology

38. acetyl-CoA C-acyltransferase (acetyl-CoA) (r_2283), EC 2.3.1.16
   CoA + acetoacetyl-CoA => 2 acetyl-CoA  (peroxisome)
   Genes: Hanpo2_16634 or Hanpo2_93183
   Note: Included by getModelFromHomology

39. acetyl-CoA C-acyltransferase (butanoyl-CoA) (r_2284), EC 2.3.1.16
   CoA + 3-oxohexanoyl-CoA => acetyl-CoA + butanoyl-CoA  (peroxisome)
   Genes: Hanpo2_16634 or Hanpo2_93183
   Note: Included by getModelFromHomology

40. acyl-CoA oxidase (butanoyl-CoA) (r_2236), EC 1.3.3.6
   oxygen + butanoyl-CoA => hydrogen peroxide + but-2-enoyl-CoA  (peroxisome)
   Genes: Hanpo2_15513
   Note: Included by getModelFromHomology

41. acetyl-CoA C-acyltransferase (hexanoyl-CoA) (r_2285), EC 2.3.1.16
   CoA + 3-oxooctanoyl-CoA => acetyl-CoA + hexanoyl-CoA  (peroxisome)
   Genes: Hanpo2_16634 or Hanpo2_93183
   Note: Included by getModelFromHomology

42. acyl-CoA oxidase (hexanoyl-CoA) (r_2237), EC 1.3.3.6
   oxygen + hexanoyl-CoA => hydrogen peroxide + trans-hex-2-enoyl-CoA  (peroxisome)
   Genes: Hanpo2_15513
   Note: Included by getModelFromHomology

43. acetyl-CoA C-acyltransferase (stearoyl-CoA) (r_2286), EC 2.3.1.16
   CoA + 3-oxoicosanoyl-CoA => acetyl-CoA + stearoyl-CoA  (peroxisome)
   Genes: Hanpo2_16634 or Hanpo2_93183
   Note: Included by getModelFromHomology

44. acyl-CoA oxidase (octadecanoyl-CoA) (r_0124), EC 1.3.3.6
   oxygen + stearoyl-CoA => hydrogen peroxide + trans-octadec-2-enoyl-CoA  (peroxisome)
   Genes: Hanpo2_15513
   Note: Included by getModelFromHomology

45. acetyl-CoA C-acyltransferase (icosanoyl-CoA) (r_2287), EC 2.3.1.16
   CoA + 3-oxodocosanoyl-CoA => acetyl-CoA + icosanoyl-CoA  (peroxisome)
   Genes: Hanpo2_16634 or Hanpo2_93183
   Note: Included by getModelFromHomology

46. acyl-CoA oxidase (icosanoyl-CoA) (r_2239), EC 1.3.3.6
   oxygen + icosanoyl-CoA => hydrogen peroxide + trans-icos-2-enoyl-CoA  (peroxisome)
   Genes: Hanpo2_15513
   Note: Included by getModelFromHomology

47. acetyl-CoA C-acyltransferase (docosanoyl-CoA) (r_2288), EC 2.3.1.16
   CoA + 3-oxotetracosanoyl-CoA => acetyl-CoA + docosanoyl-CoA  (peroxisome)
   Genes: Hanpo2_16634 or Hanpo2_93183
   Note: Included by getModelFromHomology

48. acyl-CoA oxidase (docosanoyl-CoA) (r_2240), EC 1.3.3.6
   oxygen + docosanoyl-CoA => hydrogen peroxide + trans-docos-2-enoyl-CoA  (peroxisome)
   Genes: Hanpo2_15513
   Note: Included by getModelFromHomology

49. acetyl-CoA C-acyltransferase (cis-tetradec-7-enoyl-CoA) (r_2289), EC 2.3.1.16
   CoA + 3-oxo-cis-hexadec-9-enoyl-CoA => acetyl-CoA + cis-tetradec-7-enoyl-CoA  (peroxisome)
   Genes: Hanpo2_16634 or Hanpo2_93183
   Note: Included by getModelFromHomology

50. acyl-CoA oxidase (cis-tetradec-7-enoyl-CoA) (r_2243), EC 1.3.3.6
   oxygen + cis-tetradec-7-enoyl-CoA => hydrogen peroxide + trans-2,cis-7-tetradecadienoyl-CoA  (peroxisome)
   Genes: Hanpo2_15513
   Note: Included by getModelFromHomology

51. acetyl-CoA C-acyltransferase (cis-dodec-5-enoyl-CoA) (r_2290), EC 2.3.1.16
   CoA + 3-oxo-cis-tetradec-7-enoyl-CoA => acetyl-CoA + cis-dodec-5-enoyl-CoA  (peroxisome)
   Genes: Hanpo2_16634 or Hanpo2_93183
   Note: Included by getModelFromHomology

52. acyl-CoA oxidase (cis-dodec-5-enoyl-CoA) (r_2244), EC 1.3.3.6
   oxygen + cis-dodec-5-enoyl-CoA => hydrogen peroxide + trans-2,cis-5-dodecadienoyl-CoA  (peroxisome)
   Genes: Hanpo2_15513
   Note: Included by getModelFromHomology

53. delta3,delta2-enoyl-CoA isomerase (trans-2,cis-5-dodecadienoyl-CoA) (r_2296), EC 5.3.3.8
   trans-2,cis-5-dodecadienoyl-CoA => trans-3,cis-5-dodecadienoyl-CoA  (peroxisome)
   Genes: Hanpo2_94867
   Note: Included by getModelFromHomology

54. acetyl-CoA C-acyltransferase (cis-dec-3-enoyl-CoA) (r_2291), EC 2.3.1.16
   CoA + 3-oxo-cis-dodec-5-enoyl-CoA => acetyl-CoA + cis-dec-3-enoyl-CoA  (peroxisome)
   Genes: Hanpo2_16634 or Hanpo2_93183
   Note: Included by getModelFromHomology

55. delta3,delta2-enoyl-CoA isomerase (cis-dec-3-enoyl-CoA) (r_2295), EC 5.3.3.8
   cis-dec-3-enoyl-CoA => trans-dec-2-enoyl-CoA  (peroxisome)
   Genes: Hanpo2_94867
   Note: Included by getModelFromHomology

56. acetyl-CoA C-acyltransferase (cis-hexadec-7-enoyl-CoA) (r_2292), EC 2.3.1.16
   CoA + 3-oxo-cis-octadec-9-enoyl-CoA => acetyl-CoA + cis-hexadec-7-enoyl-CoA  (peroxisome)
   Genes: Hanpo2_16634 or Hanpo2_93183
   Note: Included by getModelFromHomology

57. acyl-CoA oxidase (cis-hexadec-7-enoyl-CoA) (r_2246), EC 1.3.3.6
   oxygen + cis-hexadec-7-enoyl-CoA => hydrogen peroxide + trans-2,cis-7-hexadecadienoyl-CoA  (peroxisome)
   Genes: Hanpo2_15513
   Note: Included by getModelFromHomology

58. acetyl-CoA C-acyltransferase (cis-tetradec-5-enoyl-CoA) (r_2293), EC 2.3.1.16
   CoA + 3-oxo-cis-hexadec-7-enoyl-CoA => acetyl-CoA + cis-tetradec-5-enoyl-CoA  (peroxisome)
   Genes: Hanpo2_16634 or Hanpo2_93183
   Note: Included by getModelFromHomology

59. acyl-CoA oxidase (cis-tetradec-5-enoyl-CoA) (r_2247), EC 1.3.3.6
   oxygen + cis-tetradec-5-enoyl-CoA => hydrogen peroxide + trans-2,cis-5-tetradecadienoyl-CoA  (peroxisome)
   Genes: Hanpo2_15513
   Note: Included by getModelFromHomology

60. delta3,delta2-enoyl-CoA isomerase (trans-2,cis-5-tetradecadienoyl-CoA) (r_2299), EC 5.3.3.8
   trans-2,cis-5-tetradecadienoyl-CoA => trans-3,cis-5-tetradecadienoyl-CoA  (peroxisome)
   Genes: Hanpo2_94867
   Note: Included by getModelFromHomology

61. acetyl-CoA C-acyltransferase (cis-dodec-3-enoyl-CoA) (r_2294), EC 2.3.1.16
   CoA + 3-oxo-cis-tetradec-5-enoyl-CoA => acetyl-CoA + cis-dodec-3-enoyl-CoA  (peroxisome)
   Genes: Hanpo2_16634 or Hanpo2_93183
   Note: Included by getModelFromHomology

62. delta3,delta2-enoyl-CoA isomerase (cis-dodec-3-enoyl-CoA) (r_2298), EC 5.3.3.8
   cis-dodec-3-enoyl-CoA => trans-dodec-2-enoyl-CoA  (peroxisome)
   Genes: Hanpo2_94867
   Note: Included by getModelFromHomology

63. 2,4-dienoyl-CoA reductase (trans-2,trans-4-dodecadienoyl-CoA) (r_2303), EC 1.3.1.34
   H+ + NADPH + trans-2,trans-4-dodecadienoyl-CoA => NADP(+) + trans-dodec-3-enoyl-CoA  (peroxisome)
   Genes: Hanpo2_15216
   Note: Included by getModelFromHomology

64. isocitrate dehydrogenase (NADP+), peroxisomal (r_0661), EC 1.1.1.42
   isocitrate + NADP(+) => 2-oxoglutarate + CO2 + NADPH  (peroxisome)
   Genes: Hanpo2_16487 or Hanpo2_75230
   Note: Included by getModelFromHomology

65. delta3,delta2-enoyl-CoA isomerase (trans-dodec-3-enoyl-CoA) (r_2297), EC 5.3.3.8
   trans-dodec-3-enoyl-CoA => trans-dodec-2-enoyl-CoA  (peroxisome)
   Genes: Hanpo2_94867
   Note: Included by getModelFromHomology

66. 2,4-dienoyl-CoA reductase (trans-2,trans-4-tetradecadienoyl-CoA) (r_2304), EC 1.3.1.34
   H+ + NADPH + trans-2,trans-4-tetradecadienoyl-CoA => NADP(+) + trans-tetradec-3-enoyl-CoA  (peroxisome)
   Genes: Hanpo2_15216
   Note: Included by getModelFromHomology

67. delta3,delta2-enoyl-CoA isomerase (trans-tetradec-3-enoyl-CoA) (r_2300), EC 5.3.3.8
   trans-tetradec-3-enoyl-CoA => trans-tetradec-2-enoyl-CoA  (peroxisome)
   Genes: Hanpo2_94867
   Note: Included by getModelFromHomology

68. fatty acyl-CoA transport via ABC system (C12:0) (r_2219)
   ATP [cytoplasm] + H2O [cytoplasm] + lauroyl-CoA [cytoplasm] => ADP [cytoplasm] + H+ [cytoplasm] + lauroyl-CoA [peroxisome] + phosphate [cytoplasm]
   Genes: Hanpo2_15568 and Hanpo2_94548
   Note: Included by getModelFromHomology

69. fatty acyl-CoA transport via ABC system (C14:0) (r_2220)
   ATP [cytoplasm] + H2O [cytoplasm] + myristoyl-CoA [cytoplasm] => ADP [cytoplasm] + H+ [cytoplasm] + myristoyl-CoA [peroxisome] + phosphate [cytoplasm]
   Genes: Hanpo2_15568 and Hanpo2_94548
   Note: Included by getModelFromHomology

70. fatty acyl-CoA transport via ABC system (C16:0) (r_2221)
   ATP [cytoplasm] + H2O [cytoplasm] + palmitoyl-CoA [cytoplasm] => ADP [cytoplasm] + H+ [cytoplasm] + palmitoyl-CoA [peroxisome] + phosphate [cytoplasm]
   Genes: Hanpo2_15568 and Hanpo2_94548
   Note: Included by getModelFromHomology

71. fatty acyl-CoA transport via ABC system (C16:1) (r_2222)
   ATP [cytoplasm] + H2O [cytoplasm] + palmitoleoyl-CoA(4-) [cytoplasm] => ADP [cytoplasm] + H+ [cytoplasm] + phosphate [cytoplasm] + palmitoleoyl-CoA(4-) [peroxisome]
   Genes: Hanpo2_15568 and Hanpo2_94548
   Note: Included by getModelFromHomology

72. acyl-CoA oxidase (palmitoleoyl-CoA) (r_2242), EC 1.3.3.6
   oxygen + palmitoleoyl-CoA(4-) => hydrogen peroxide + trans-2,cis-9-hexadecadienoyl-CoA  (peroxisome)
   Genes: Hanpo2_15513
   Note: Included by getModelFromHomology

73. fatty acyl-CoA transport via ABC system (C18:0) (r_2223)
   ATP [cytoplasm] + H2O [cytoplasm] + stearoyl-CoA [cytoplasm] => ADP [cytoplasm] + H+ [cytoplasm] + phosphate [cytoplasm] + stearoyl-CoA [peroxisome]
   Genes: Hanpo2_15568 and Hanpo2_94548
   Note: Included by getModelFromHomology

74. fatty acyl-CoA transport via ABC system (C18:1) (r_2224)
   ATP [cytoplasm] + H2O [cytoplasm] + oleoyl-CoA [cytoplasm] => ADP [cytoplasm] + H+ [cytoplasm] + oleoyl-CoA [peroxisome] + phosphate [cytoplasm]
   Genes: Hanpo2_15568 and Hanpo2_94548
   Note: Included by getModelFromHomology

75. acyl-CoA oxidase (oleoyl-CoA) (r_2245), EC 1.3.3.6
   oleoyl-CoA + oxygen => hydrogen peroxide + trans-2,cis-9-octadecadienoyl-CoA  (peroxisome)
   Genes: Hanpo2_15513
   Note: Included by getModelFromHomology

76. fatty acyl-CoA transport via ABC system (C20:0) (r_2225)
   ATP [cytoplasm] + H2O [cytoplasm] + icosanoyl-CoA [cytoplasm] => ADP [cytoplasm] + H+ [cytoplasm] + phosphate [cytoplasm] + icosanoyl-CoA [peroxisome]
   Genes: Hanpo2_15568 and Hanpo2_94548
   Note: Included by getModelFromHomology

77. fatty acyl-CoA transport via ABC system (C22:0) (r_2226)
   ATP [cytoplasm] + H2O [cytoplasm] + docosanoyl-CoA [cytoplasm] => ADP [cytoplasm] + H+ [cytoplasm] + phosphate [cytoplasm] + docosanoyl-CoA [peroxisome]
   Genes: Hanpo2_15568 and Hanpo2_94548
   Note: Included by getModelFromHomology

78. fatty acyl-CoA transport via ABC system (C24:0) (r_2227)
   ATP [cytoplasm] + H2O [cytoplasm] + tetracosanoyl-CoA [cytoplasm] => ADP [cytoplasm] + H+ [cytoplasm] + phosphate [cytoplasm] + tetracosanoyl-CoA [peroxisome]
   Genes: Hanpo2_15568 and Hanpo2_94548
   Note: Included by getModelFromHomology

79. fatty acyl-CoA transport via ABC system (C26:0) (r_2228)
   ATP [cytoplasm] + H2O [cytoplasm] + hexacosanoyl-CoA [cytoplasm] => ADP [cytoplasm] + H+ [cytoplasm] + hexacosanoyl-CoA [peroxisome] + phosphate [cytoplasm]
   Genes: Hanpo2_15568 and Hanpo2_94548
   Note: Included by getModelFromHomology

80. acyl-CoA oxidase (hexacosanoyl-CoA) (r_0122), EC 1.3.3.6
   hexacosanoyl-CoA + oxygen => hydrogen peroxide + trans-hexacos-2-enoyl-CoA  (peroxisome)
   Genes: Hanpo2_15513
   Note: Included by getModelFromHomology

Genes: Hanpo2_16634, Hanpo2_93183, Hanpo2_15513, Hanpo2_99179, Hanpo2_75355, Hanpo2_48589, Hanpo2_95533, Hanpo2_16487, Hanpo2_75230, Hanpo2_92590, Hanpo2_15190, Hanpo2_94867, Hanpo2_15216, Hanpo2_15568, Hanpo2_94548